Organism: Denitrobacterium detoxificans NPOH1, genome GCF_001643775.1 (Actinomycetota); 32 of 33 orthologous groups of one pathway present.

- RplA, Ribosomal protein L1 (COG0081): AAY81_RS07100 (WP_066663201.1, 236 aa)
- RplB, Ribosomal protein L2 (COG0090): AAY81_RS07265 (WP_066663281.1, 276 aa)
- RplC, Ribosomal protein L3 (COG0087): AAY81_RS07290 (WP_066663294.1, 206 aa)
- RplD, Ribosomal protein L4 (COG0088): AAY81_RS07285 (WP_066663291.1, 207 aa)
- RplE, Ribosomal protein L5 (COG0094): AAY81_RS07220 (WP_066663246.1, 181 aa)
- RplF, Ribosomal protein L6P/L9E (COG0097): AAY81_RS07205 (WP_066663237.1, 180 aa)
- RplI, Ribosomal protein L9 (COG0359): AAY81_RS01660 (WP_066660612.1, 180 aa)
- RplJ, Ribosomal protein L10 (COG0244): AAY81_RS01940 (WP_066664777.1, 173 aa)
- RplK, Ribosomal protein L11 (COG0080): AAY81_RS07105 (WP_066663204.1, 163 aa)
- RplL, Ribosomal protein L7/L12 (COG0222): AAY81_RS01945 (WP_066660726.1, 125 aa)
- RplM, Ribosomal protein L13 (COG0102): AAY81_RS08645 (WP_066664045.1, 144 aa)
- RplN, Ribosomal protein L14 (COG0093): AAY81_RS07230 (WP_066663250.1, 122 aa)
- RplO, Ribosomal protein L15 (COG0200): AAY81_RS07185 (WP_066663231.1, 149 aa)
- RplP, Ribosomal protein L16/L10AE (COG0197): AAY81_RS07245 (WP_066663267.1, 140 aa)
- RplQ, Ribosomal protein L17 (COG0203): AAY81_RS00605 (WP_066660072.1, 168 aa)
- RplR, Ribosomal protein L18 (COG0256): AAY81_RS07200 (WP_066663235.1, 122 aa)
- RplS, Ribosomal protein L19 (COG0335): AAY81_RS05415 (WP_066662376.1, 114 aa)
- RplT, Ribosomal protein L20 (COG0292): AAY81_RS04420 (WP_066661858.1, 117 aa)
- RplU, Ribosomal protein L21 (COG0261): AAY81_RS06575 (WP_066662944.1, 126 aa)
- RplV, Ribosomal protein L22 (COG0091): AAY81_RS07255 (WP_066663275.1, 113 aa)
- RplW, Ribosomal protein L23 (COG0089): AAY81_RS07280 (WP_066663288.1, 94 aa)
- RplX, Ribosomal protein L24 (COG0198): AAY81_RS07225 (WP_066665115.1, 102 aa)
- RpmA, Ribosomal protein L27 (COG0211): AAY81_RS06570 (WP_066662942.1, 83 aa)
- RpmB, Ribosomal protein L28 (COG0227): AAY81_RS04170 (WP_066661728.1, 63 aa)
- RpmC, Ribosomal protein L29 (COG0255): AAY81_RS07240 (WP_066663264.1, 64 aa)
- RpmD, Ribosomal protein L30/L7E (COG1841): AAY81_RS07190 (WP_066663232.1, 63 aa)
- RpmE, Ribosomal protein L31 (COG0254): AAY81_RS06800 (WP_066663066.1, 144 aa)
- RpmF, Ribosomal protein L32 (COG0333): AAY81_RS04210 (WP_066661750.1, 59 aa)
- RpmG, Ribosomal protein L33 (COG0267): AAY81_RS07125 (WP_066663211.1, 49 aa)
- RpmH, Ribosomal protein L34 (COG0230): AAY81_RS09940 (WP_066664640.1, 44 aa)
- RpmI, Ribosomal protein L35 (COG0291): AAY81_RS04415 (WP_066661856.1, 65 aa)
- RpmJ, Ribosomal protein L36 (COG0257): AAY81_RS00580 (WP_006363204.1, 37 aa)
Not found in this genome: RplY (COG1825)

Pathway or system: Ribosome 50S subunit.
